Toluene degradation - Oceanicola sp. D3
KEGG pathway ocd00623
Organism: Oceanicola sp. D3 (Prokaryotes > Bacteria > Alphaproteobacteria > Oceanicola)
The steps and any description are KEGG's general ones. This genome's genes are matched to them by orthology.
Only part of this genome's gene assignments is listed here.
Class: Metabolism > Xenobiotics biodegradation and metabolism

Reactions:
  3-Cresol => 2,3-Dihydroxytoluene. 3-Cresol + Oxygen + NADPH + H+ <=> 2,3-Dihydroxytoluene + NADP+ + H2O (R03566, EC 1.14.13.7). Catalysed by phenol 2-monooxygenase (NADPH): FHY55_16615.
  4-Methylcatechol => 3-Methyl-cis,cis-hexadienedioate. 4-Methylcatechol + Oxygen <=> 3-Methyl-cis,cis-hexadienedioate (R05299, EC 1.13.11.1). Catalysed by catechol 1,2-dioxygenase: FHY55_04820, FHY55_15945.
  3-Methyl-cis,cis-hexadienedioate => 4-Methylmuconolactone. 4-Methylmuconolactone <=> 3-Methyl-cis,cis-hexadienedioate (R05300, EC 5.5.1.1). Catalysed by muconate cycloisomerase: FHY55_15860.
  3-Methyl-cis,cis-hexadienedioate <=> 3-Methylmuconolactone (R09229, EC 5.5.1.1). Catalysed by muconate cycloisomerase: FHY55_15860.
  3-Chloro-2-methyldienelactone => 3-Chloro-2-methylmaleylacetate. 3-Chloro-2-methyldienelactone + H2O <=> 3-Chloro-2-methylmaleylacetate (R09220, EC 3.1.1.45). Catalysed by carboxymethylenebutenolidase: FHY55_10355.
  2-Chloro-5-methyl-cis-dienelactone => 2-Chloro-5-methylmaleylacetate. 2-Chloro-5-methyl-cis-dienelactone + H2O <=> 2-Chloro-5-methylmaleylacetate (R09222, EC 3.1.1.45). Catalysed by carboxymethylenebutenolidase: FHY55_10355.
